Carbon fixation in photosynthetic organisms - Quatrionicoccus australiensis
KEGG pathway qau00710
Organism: Quatrionicoccus australiensis (Prokaryotes > Bacteria > Betaproteobacteria > Quatrionicoccus)
The steps and any description are KEGG's general ones. This genome's genes are matched to them by orthology.
Class: Metabolism > Energy metabolism

Reductive pentose phosphate cycle (Calvin cycle) (module M00165, complete in this genome)
Step 1: CO2 + D-Ribulose 1,5-bisphosphate => 3-Phospho-D-glycerate. D-Ribulose 1,5-bisphosphate + CO2 + H2O <=> 2 3-Phospho-D-glycerate (R00024, EC 4.1.1.39). Catalysed by ribulose-bisphosphate carboxylase large chain: KI612_03150.
Step 2: 3-Phospho-D-glycerate => 3-Phospho-D-glyceroyl phosphate. ATP + 3-Phospho-D-glycerate <=> ADP + 3-Phospho-D-glyceroyl phosphate (R01512, EC 2.7.2.3). Catalysed by phosphoglycerate kinase: KI612_03230.
Step 3: 3-Phospho-D-glyceroyl phosphate => D-Glyceraldehyde 3-phosphate. D-Glyceraldehyde 3-phosphate + Orthophosphate + NAD+ <=> 3-Phospho-D-glyceroyl phosphate + NADH + H+ (R01061, EC 1.2.1.12). Catalysed by glyceraldehyde 3-phosphate dehydrogenase (phosphorylating): gap (KI612_03195), gap (KI612_03245).
Step 4: D-Glyceraldehyde 3-phosphate <=> Glycerone phosphate (R01015, EC 5.3.1.1). Catalysed by triosephosphate isomerase (TIM): tpiA (KI612_15640).
Step 5: D-Glyceraldehyde 3-phosphate + Glycerone phosphate => D-Fructose 1,6-bisphosphate. D-Fructose 1,6-bisphosphate <=> Glycerone phosphate + D-Glyceraldehyde 3-phosphate (R01068, EC 4.1.2.13). Catalysed by fructose-bisphosphate aldolase, class II: fba (KI612_03200), fba (KI612_03215).
Step 6: D-Fructose 1,6-bisphosphate => D-Fructose 6-phosphate. D-Fructose 1,6-bisphosphate + H2O <=> D-Fructose 6-phosphate + Orthophosphate (R00762, EC 3.1.3.11). Catalysed by fructose-1,6-bisphosphatase I / sedoheptulose-1,7-bisphosphatase: KI612_03180; fructose-1,6-bisphosphatase I: KI612_03260.
Step 7: D-Fructose 6-phosphate + D-Glyceraldehyde 3-phosphate <=> D-Erythrose 4-phosphate + D-Xylulose 5-phosphate (R01067, EC 2.2.1.1). Catalysed by transketolase: tkt (KI612_03190), tkt (KI612_03250).
Step 8: D-Erythrose 4-phosphate + Glycerone phosphate => Sedoheptulose 1,7-bisphosphate. Sedoheptulose 1,7-bisphosphate <=> Glycerone phosphate + D-Erythrose 4-phosphate (R01829, EC 4.1.2.13). Catalysed by fructose-bisphosphate aldolase, class II: fba.
Step 9: From the product of step 7: D-Erythrose 4-phosphate + D-Fructose 6-phosphate => Sedoheptulose 7-phosphate + D-Glyceraldehyde 3-phosphate. Sedoheptulose 7-phosphate + D-Glyceraldehyde 3-phosphate <=> D-Erythrose 4-phosphate + D-Fructose 6-phosphate (R08575, EC 2.2.1.2). Catalysed by transaldolase: tal (KI612_09795).
Step 10: From the product of step 8: Sedoheptulose 1,7-bisphosphate => Sedoheptulose 7-phosphate. Sedoheptulose 1,7-bisphosphate + H2O <=> Sedoheptulose 7-phosphate + Orthophosphate (R01845, EC 3.1.3.11, 3.1.3.37). Catalysed by fructose-1,6-bisphosphatase I / sedoheptulose-1,7-bisphosphatase: KI612_03180.
Step 11: Sedoheptulose 7-phosphate + D-Glyceraldehyde 3-phosphate <=> D-Ribose 5-phosphate + D-Xylulose 5-phosphate (R01641, EC 2.2.1.1). Catalysed by transketolase: tkt.
Step 12: D-Ribose 5-phosphate <=> D-Ribulose 5-phosphate (R01056, EC 5.3.1.6). Catalysed by ribose 5-phosphate isomerase A: rpiA (KI612_03335).
Step 13: From the product of step 11: D-Xylulose 5-phosphate => D-Ribulose 5-phosphate. D-Ribulose 5-phosphate <=> D-Xylulose 5-phosphate (R01529, EC 5.1.3.1). Catalysed by ribulose-phosphate 3-epimerase: rpe (KI612_16885), rpe (KI612_03205).
Step 14: D-Ribulose 5-phosphate => D-Ribulose 1,5-bisphosphate. ATP + D-Ribulose 5-phosphate <=> ADP + D-Ribulose 1,5-bisphosphate (R01523, EC 2.7.1.19). Catalysed by phosphoribulokinase: KI612_03185.

CAM (Crassulacean acid metabolism), dark (module M00168, complete in this genome)
Step 1: Phosphoenolpyruvate + CO2 => Oxaloacetate. Orthophosphate + Oxaloacetate <=> H2O + Phosphoenolpyruvate + CO2 (R00345, EC 4.1.1.31). Catalysed by phosphoenolpyruvate carboxylase: ppc (KI612_12065).
Step 2: Oxaloacetate => (S)-Malate. (S)-Malate + NAD+ <=> Oxaloacetate + NADH + H+ (R00342, EC 1.1.1.37). Catalysed by malate dehydrogenase: KI612_07745.

Further reactions
  (S)-Malate <=> Pyruvate + CO2. (S)-Malate + NADP+ <=> Pyruvate + CO2 + NADPH + H+ (R00216, EC 1.1.1.40). Catalysed by malate dehydrogenase (oxaloacetate-decarboxylating)(NADP+): KI612_16680, KI612_18785.

Modules complete in this genome
  CAM (Crassulacean acid metabolism), dark (M00168)
  Reductive pentose phosphate cycle (Calvin cycle) (M00165)
